One subsystem of EMBL GEMs Novosphingobium resinovorum SA1, a genome-scale metabolic model of Novosphingobium resinovorum SA1: 4 reactions and 3 genes.
The model file names no subsystems; reactions are grouped by the subsystem or pathway that their identifiers have in BiGG, VMH, KEGG or MetaCyc, so a group may be only a fragment of its pathway.

1. 3 4 dihydroxyphenylacetate 2 3 dioxygenase, EC 1.13.11.15
   O2 + 3-4-Dihydroxyphenylacetate → H+ + 2-Hydroxy-5-carboxymethylmuconate-Semialdehyde  (cytosol)

2. 4 carboxy 2 hydroxymuconate 6 semialdehyde dehydrogenase, EC 1.2.1.60
   H2O + NAD+ + 2-Hydroxy-5-carboxymethylmuconate-Semialdehyde → 2 H+ + NADH + 5-Carboxymethyl-2-hydroxymuconate  (cytosol)
   Genes: BES08_RS25075 [WP_069709613_1]

3. 5 carboxymethyl 2 hydroxymuconate delta isomerase, EC 5.3.3.10
   5-Carboxymethyl-2-hydroxymuconate → 5-Carboxy-2-oxohept-3-enedioate  (cytosol)
   Genes: BES08_RS18835 [WP_036525164_1]

4. 5 carboxy 2 oxohept 3 enedioate decarboxylation
   H+ + 5-Carboxy-2-oxohept-3-enedioate → CO2 + 2-Hydroxyhepta-2-4-dienedioate  (cytosol)
   Genes: BES08_RS23670 [WP_036529847_1]

Subsystem: 4 hydroxyphenylacetate catabolism